A KEGG organism pathway
Organism: Congregibacter variabilis (Prokaryotes > Bacteria > other Gammaproteobacteria > Congregibacter)
The steps and any description are KEGG's general ones. This genome's genes are matched to them by orthology.

Reaction sequence 1
Step 1: Acetyl-CoA + Oxaloacetate <=> Citrate. Citrate + CoA <=> Acetyl-CoA + H2O + Oxaloacetate (R00351, EC 2.3.3.1). Catalysed by citrate synthase: gltA (R0135_02235).
Step 2: Citrate <=> cis-Aconitate. Citrate <=> cis-Aconitate + H2O (R01325, EC 4.2.1.3). Catalysed by aconitate hydratase 2 / 2-methylisocitrate dehydratase: acnB (R0135_03670).
Step 3: cis-Aconitate <=> Isocitrate. Isocitrate <=> cis-Aconitate + H2O (R01900, EC 4.2.1.3). Catalysed by aconitate hydratase 2 / 2-methylisocitrate dehydratase: acnB.
Step 4: Isocitrate => Glyoxylate. Isocitrate <=> Succinate + Glyoxylate (R00479, EC 4.1.3.1). Catalysed by isocitrate/methylisocitrate lyase: R0135_01035.
Step 5: Acetyl-CoA + Glyoxylate <=> (S)-Malate. (S)-Malate + CoA <=> Acetyl-CoA + H2O + Glyoxylate (R00472, EC 2.3.3.9). Catalysed by malate synthase: R0135_07125.
Step 6: (S)-Malate <=> Oxaloacetate. (S)-Malate + NAD+ <=> Oxaloacetate + NADH + H+ (R00342, EC 1.1.1.37). Catalysed by malate dehydrogenase: R0135_02115.

Reaction sequence 2 (genes listed for only part of it)
Step 1: D-Ribulose 1,5-bisphosphate => 2-Phosphoglycolate + 3-Phospho-D-glycerate. Reaction R03140. No gene is listed for this step.
Step 2: 2-Phosphoglycolate => Glycolate. Reaction R01334. No gene is listed for this step.
Step 3: Glycolate + Oxygen <=> Glyoxylate + Hydrogen peroxide. Reaction R00475. No gene is listed for this step.
Step 4: Hydrogen peroxide => Oxygen. Reaction R00009. No gene is listed for this step.
Step 5: From the product of step 3: Glyoxylate + L-Glutamate => 2-Oxoglutarate + Glycine. Glycine + 2-Oxoglutarate <=> Glyoxylate + L-Glutamate (R00372, EC 2.6.1.44). Catalysed by alanine-glyoxylate transaminase / serine-glyoxylate transaminase / serine-pyruvate transaminase: R0135_03940.
* Alternative to step 5: Glyoxylate => Glycine. L-Alanine + Glyoxylate <=> Pyruvate + Glycine (R00369, EC 2.6.1.44). Catalysed by alanine-glyoxylate transaminase / serine-glyoxylate transaminase / serine-pyruvate transaminase: R0135_03940.
Step 6: Glycine => L-Serine. 5,10-Methylenetetrahydrofolate + Glycine + H2O <=> Tetrahydrofolate + L-Serine (R00945, EC 2.1.2.1). Catalysed by glycine hydroxymethyltransferase: glyA (R0135_15430).
Step 7: L-Serine + Glyoxylate <=> Hydroxypyruvate + Glycine (R00588, EC 2.6.1.45). Catalysed by alanine-glyoxylate transaminase / serine-glyoxylate transaminase / serine-pyruvate transaminase: R0135_03940.
Step 8: Hydroxypyruvate => D-Glycerate. D-Glycerate + NAD+ <=> Hydroxypyruvate + NADH + H+ (R01388, EC 1.1.1.26). Catalysed by glyoxylate reductase: R0135_08190, R0135_10975.
Step 9: D-Glycerate => 3-Phospho-D-glycerate. ATP + D-Glycerate <=> ADP + 3-Phospho-D-glycerate (R01514, EC 2.7.1.31). Catalysed by D-glycerate 3-kinase: R0135_16760.
Step 10: From the product of step 7: Glycine => Ammonia. Glycine + Tetrahydrofolate + NAD+ <=> 5,10-Methylenetetrahydrofolate + Ammonia + CO2 + NADH + H+ (R01221, EC 1.4.1.27). Catalysed by glycine cleavage system P protein (glycine dehydrogenase): gcvP (R0135_00165); dihydrolipoyl dehydrogenase: lpdA (R0135_02270); glycine cleavage system T protein (aminomethyltransferase): gcvT (R0135_12905); glycine cleavage system H protein: gcvH (R0135_11180).

Reaction sequence 3 (genes listed for only part of it)
Step 1: Propanoyl-CoA => (S)-Methylmalonyl-CoA. Reaction R01859. No gene is listed for this step.
Step 2: (S)-Methylmalonyl-CoA => (R)-Methylmalonyl-CoA. (R)-Methylmalonyl-CoA <=> (S)-Methylmalonyl-CoA (R02765, EC 5.1.99.1). Catalysed by methylmalonyl-CoA/ethylmalonyl-CoA epimerase: mce (R0135_02565).
Step 3: (R)-Methylmalonyl-CoA <=> Succinyl-CoA (R00833, EC 5.4.99.2). Catalysed by methylmalonyl-CoA mutase: scpA (R0135_02570); methylmalonyl-CoA mutase, N-terminal domain: R0135_16420; methylmalonyl-CoA mutase, C-terminal domain: R0135_16425.

Further reactions
* Acetyl-CoA => Acetoacetyl-CoA. 2 Acetyl-CoA <=> CoA + Acetoacetyl-CoA (R00238, EC 2.3.1.9). Catalysed by acetyl-CoA C-acetyltransferase: R0135_00330, R0135_03970, R0135_04435, R0135_05075, R0135_11080, R0135_11085.
* (2S)-Ethylmalonyl-CoA <=> (2R)-Ethylmalonyl-CoA (R09979, EC 5.1.99.1). Catalysed by methylmalonyl-CoA/ethylmalonyl-CoA epimerase: mce.
* Glycolate <=> Glyoxylate. Glycolate + NAD+ <=> Glyoxylate + NADH + H+ (R00717, EC 1.1.1.26). Catalysed by glyoxylate reductase: R0135_08190, R0135_10975.
* L-Glutamate => L-Glutamine. ATP + L-Glutamate + Ammonia <=> ADP + Orthophosphate + L-Glutamine (R00253, EC 6.3.1.2). Catalysed by glutamine synthetase: R0135_08950, R0135_09260, R0135_10760, glnA (R0135_12435), R0135_12885.
* Acetate => Acetyl-CoA. ATP + Acetate + CoA <=> AMP + Diphosphate + Acetyl-CoA (R00235, EC 6.2.1.1). Catalysed by acetyl-CoA synthetase: acs (R0135_08655).
* 4-Hydroxy-2-oxoglutarate <=> Pyruvate + Glyoxylate (R00470, EC 4.1.3.42). Catalysed by 2-dehydro-3-deoxyphosphogluconate aldolase / (4S)-4-hydroxy-2-oxoglutarate aldolase: R0135_05145.
* N-Formylderivatives => Formate. Formamide + H2O <=> Formate + Ammonia (R00524, EC 3.5.1.49). Catalysed by formamidase: R0135_12330.
* N-Formylderivatives => Formate. 10-Formyltetrahydrofolate + H2O <=> Formate + Tetrahydrofolate (R00944, EC 3.5.1.10). Catalysed by formyltetrahydrofolate deformylase: purU (R0135_04845).

Name of this pathway: Glyoxylate and dicarboxylate metabolism - Congregibacter variabilis
KEGG pathway cvb00630
Class: Metabolism > Carbohydrate metabolism

Modules complete in this genome
* Glyoxylate cycle (M00012)
* Glycine cleavage system (M00621)
